protocatechuate degradation II (ortho-cleavage pathway)

Organism: Dokdonia sp. MED134
Source: GCF_000152925Cyc (gene list; steps from MetaCyc) (computationally predicted pathway/genome database)

Identifier: PROTOCATECHUATE-ORTHO-CLEAVAGE-PWY
Synonyms: protocatechuate branch of the 3-oxoadipate pathway; protocatechuate branch of the 3-ketoadipate pathway; protocatechuate branch of the β-ketoadipate pathway; protocatechuate degradation via ortho-cleavage; protocatechuate degradation via the β-ketoadipate pathway; protocatechuate 3,4-cleavage
Pathway class: Protocatechuate Degradation
Part of: superpathway of aromatic compound degradation via 3-oxoadipate; toluene degradation III (aerobic) (via p-cresol); superpathway of aerobic toluene degradation; aromatic compounds degradation via β-ketoadipate
Linked pathways: 3-oxoadipate -> 3-oxoadipate degradation
Expected taxonomic range: Bacteria

Reaction steps:
1. dioxygen + protocatechuate => 2 H+ + 3-carboxy-cis,cis-muconate (EC 1.13.11.3; PROTOCATECHUATE-34-DIOXYGENASE-RXN)
2. H+ + 3-carboxy-cis,cis-muconate => (2-carboxy-2,5-dihydro-5-oxofuran-2-yl)-acetate (EC 5.5.1.2; 5.5.1.2-RXN)
3. H+ + (2-carboxy-2,5-dihydro-5-oxofuran-2-yl)-acetate => CO2 + (4,5-dihydro-5-oxofuran-2-yl)-acetate (EC 4.1.1.44; 4-CARBOXYMUCONOLACTONE-DECARBOXYLASE-RXN)
4. H2O + (4,5-dihydro-5-oxofuran-2-yl)-acetate => H+ + 3-oxoadipate (EC 3.1.1.24; 3-OXOADIPATE-ENOL-LACTONASE-RXN)

Genes (1): MED134_RS06525
